D-ribose degradation in Phaeovulum veldkampii DSM 11550

Class: Carbohydrate metabolism. Proteins placed by automatic annotation (unreviewed entries).

Sub-pathway: D-ribose 5-phosphate from beta-D-ribopyranose
Step 2 of 2: ribokinase (EC 2.7.1.15). Genes: rbsK (C5F46_06775, A0A2T4JJ87)
  D-ribose + ATP = D-ribose 5-phosphate + ADP + H(+) [RHEA:13697]
